# Disc1
Organism: Rattus norvegicus (translated from human by orthology)
Identifier: Q810H6
Protein name: Disrupted in schizophrenia 1 homolog

Regulation collected from pathway and interaction resources:
- F1LZV1 acts on Disc1 [PhosphoPoint, SPIKE; PMID 17043677, 17145710]
- Prkaca acts on Disc1 [PhosphoSite; PMID 23587879]
- Signalling regulators without a cited paper, each activates Disc1: Adcyap1 [Wang]
- Signalling regulators without a cited paper, each acts on Disc1: Cdk1 [PhosphoSite]
- A0A0G2JSI8 regulates transcription of Disc1 [HTRIdb; PMID 20610535]
- Atf4 (Cyclic AMP-dependent transcription factor ATF-4) induces transcription of Disc1 [RegNetwork, TRED, TRRUST, DoRothEA confidence A; PMID 12812986]
- Atf5 induces transcription of Disc1 [RegNetwork, TRED, TRRUST, DoRothEA confidence A; PMID 12812986]
- Foxp3 regulates transcription of Disc1 [HTRIdb; PMID 20554955]
- Trim28 (Transcription intermediary factor 1-beta) regulates transcription of Disc1 [PAZAR; PMID 17542650]
- Phosphorylation at Ser714 by Prkaca [PhosphoSite]; Cdk1 [PhosphoSite]
- Binding partners, no direction known: A0A0G2K916 [HINT, Lit-BM-17, SPIKE; PMID 12812986, 33961781, 17145710]; A6K799 [IntAct, SPIKE; PMID 17043677, 31413325, 17145710]; Actn2 [HPRD, IntAct, Lit-BM-17, SPIKE; PMID 12812986, 31413325, 16713569]; Akap9 [HINT, SPIKE; PMID 14623284, 17043677, 17145710]; Atf4 [HINT, HPRD, SPIKE; PMID 12812986, 14623284, 17145710]; Atf5 [HPRD, Lit-BM-17, SPIKE; PMID 12812986, 17145710]; Atf7ip [HPRD, SPIKE; PMID 12812986, 17145710]; Borcs6 [HINT, IntAct; PMID 33961781, 32296183]; Cep170 [HINT, IntAct, SPIKE; PMID 33961781, 29961565, 31413325, 17043677, 17145710]; Cep63 [HINT, IntAct, Lit-BM-17, SPIKE; PMID 12812986, 31413325, 17043677, 17145710]; Disc1 [HPRD, IntAct; PMID 12812986, 30561706]; Eif3h [HINT, HPRD, IntAct, Lit-BM-17, SPIKE; PMID 12812986, 31413325, 17043677, 17145710]; Fez1 [HPRD, Lit-BM-17; PMID 12874605]; Gripap1 [HINT, IntAct; PMID 33961781, 29961565, 31413325]; Herc2 [HINT, SPIKE; PMID 33961781, 17145710]; Ift54 [HINT, HPRD, IntAct, Lit-BM-17, SPIKE; PMID 12812986, 17043677, 31413325, 17145710]; Immt [DIP, HINT, IntAct, Lit-BM-17, SPIKE; PMID 20880836, 14623284, 17043677, 17145710]; Itsn1 [HPRD, Lit-BM-17, SPIKE; PMID 12812986, 22558309, 17145710]; Map1a [HPRD, Lit-BM-17, SPIKE; PMID 12812986, 17145710]; Matr3 [IntAct, SPIKE; PMID 17043677, 31413325, 17145710]; Nde1 [HINT, IntAct; PMID 33961781, 29961565, 31413325]; Pcnt [HINT, HPRD, IntAct, Lit-BM-17, SPIKE; PMID 12812986, 15094396, 17145710]; Pde4b [HINT, SPIKE; PMID 33961781, 17043677, 17145710]; Ranbp9 [HPRD, IntAct, Lit-BM-17, SPIKE; PMID 12812986, 31413325, 17145710]; Smarce1 [HINT, SPIKE; PMID 14623284, 17043677, 17145710]; Snx6 [HINT, IntAct, SPIKE; PMID 33961781, 31413325, 17145710]; Sptan1 [IntAct, SPIKE; PMID 17043677, 31413325, 14623284, 17145710]; Sptbn4 [HPRD, Lit-BM-17, SPIKE; PMID 12506198, 12812986, 17145710]; Stx11 [HINT, IntAct; PMID 33961781, 32296183]; Tnik [HINT, IntAct, SPIKE; PMID 32707033, 29961565, 31413325, 17145710]
- Binding partners, no direction known: Tnks [HINT, IntAct, SPIKE; PMID 33961781, 17043677, 31413325, 17145710]; Tnks2 [ELM, IntAct, LMPID; PMID 22153077, 31413325]; Tubb5 [InnateDB, SPIKE; PMID 17043677, 17145710]; Znf365 [HINT, SPIKE; PMID 33961781, 17043677, 17145710]